MapMan bin: Cytoskeleton organisation > microtubular network > microtubule Tubulin heterodimer formation > gamma-Tubulin Ring Complex (gamma-TuRC) > component GCP3
Species: Petunia axillaris
Database: MapMan bin assignment (PLAZA 5.0)
Identifier: 20.1.2.1.3
Parent bin: Cytoskeleton organisation > microtubular network > microtubule Tubulin heterodimer formation > gamma-Tubulin Ring Complex (gamma-TuRC)

Genes assigned to this bin (1):
- Peaxi162Scf00169g01812
